Lelliottia_amnigena_S13_bc13__testmultiplegenomes_RAST_fbamodel_SEED_model (TheMEMOLab/SalmonMicrobialGenomeAtlas_SMGA): Ubiquinone and other terpenoid-quinone biosynthesis
Organism: Lelliottia amnigena
17 reactions and 28 genes.
The model file names no subsystems; reactions are grouped by the subsystem or pathway that their identifiers have in BiGG, VMH, KEGG or MetaCyc, so a group may be only a fragment of its pathway.

1. L-Tyrosine:2-oxoglutarate aminotransferase, EC 2.6.1.1, 2.6.1.5, 2.6.1.57
   2-Oxoglutarate + L-Tyrosine ⇌ L-Glutamate + p-hydroxyphenylpyruvate  (cytosol_0)
   Genes: Lelliottia_amnigena_S13_bc13__testmultiplegenomes.RAST.CDS.3555 or Lelliottia_amnigena_S13_bc13__testmultiplegenomes.RAST.CDS.3555 or (Lelliottia_amnigena_S13_bc13__testmultiplegenomes.RAST.CDS.2671 or Lelliottia_amnigena_S13_bc13__testmultiplegenomes.RAST.CDS.2810 or Lelliottia_amnigena_S13_bc13__testmultiplegenomes.RAST.CDS.3273 or Lelliottia_amnigena_S13_bc13__testmultiplegenomes.RAST.CDS.2823 or Lelliottia_amnigena_S13_bc13__testmultiplegenomes.RAST.CDS.1487 or Lelliottia_amnigena_S13_bc13__testmultiplegenomes.RAST.CDS.2273 or Lelliottia_amnigena_S13_bc13__testmultiplegenomes.RAST.CDS.1486 or Lelliottia_amnigena_S13_bc13__testmultiplegenomes.RAST.CDS.2809) or Lelliottia_amnigena_S13_bc13__testmultiplegenomes.RAST.CDS.518

2. chorismate pyruvate-lyase (4-hydroxybenzoate-forming), EC 4.1.3.40
   Chorismate → Pyruvate + 4-Hydroxybenzoate  (cytosol_0)
   Genes: Lelliottia_amnigena_S13_bc13__testmultiplegenomes.RAST.CDS.3571

3. solanesyl-diphosphate:4-hydroxybenzoate nonaprenyltransferase, EC 2.5.1.39
   4-Hydroxybenzoate + Solanesyl diphosphate → PPi + H+ + Nonaprenyl-4-hydroxybenzoate  (cytosol_0)
   Genes: Lelliottia_amnigena_S13_bc13__testmultiplegenomes.RAST.CDS.3570

4. all trans octaprenyl diphosphate 4 hydroxybenzoate 3 octaprenyltransferase, EC 2.5.1.-, 2.5.1.39
   4-Hydroxybenzoate + Farnesylfarnesylgeraniol → PPi + H+ + 3-Octaprenyl-4-hydroxybenzoate  (cytosol_0)
   Genes: Lelliottia_amnigena_S13_bc13__testmultiplegenomes.RAST.CDS.3570

5. 3 octaprenyl 4 hydroxybenzoate carboxy lyase, EC 4.1.1.-
   H+ + 3-Octaprenyl-4-hydroxybenzoate → CO2 + 2-Octaprenylphenol  (cytosol_0)
   Genes: Lelliottia_amnigena_S13_bc13__testmultiplegenomes.RAST.CDS.4109

6. rxn03394, EC 1.14.13.-
   NADPH + O2 + H+ + 2-Octaprenylphenol → H2O + NADP + 2-Octaprenyl-6-hydroxyphenol  (cytosol_0)
   Genes: Lelliottia_amnigena_S13_bc13__testmultiplegenomes.RAST.CDS.4854

7. S adenosyl L methionine 3 all trans octaprenylbenzene 1 2 diol 2 O methyltransferase, EC 2.1.1.222
   S-Adenosyl-L-methionine + 2-Octaprenyl-6-hydroxyphenol ⇌ S-Adenosyl-homocysteine + H+ + 2-Octaprenyl-6-methoxyphenol  (cytosol_0)
   Genes: (Lelliottia_amnigena_S13_bc13__testmultiplegenomes.RAST.CDS.297 or Lelliottia_amnigena_S13_bc13__testmultiplegenomes.RAST.CDS.298) or (Lelliottia_amnigena_S13_bc13__testmultiplegenomes.RAST.CDS.297 or Lelliottia_amnigena_S13_bc13__testmultiplegenomes.RAST.CDS.298)

8. 3-demethylubiquinone-9 3-o-methyltransferase, EC 2.1.1.64
   S-Adenosyl-L-methionine + 2-Octaprenyl-3-methyl-5-hydroxy-6-methoxy-1,4-benzoquinone ⇌ S-Adenosyl-homocysteine + H+ + Ubiquinone-8  (cytosol_0)
   Genes: (Lelliottia_amnigena_S13_bc13__testmultiplegenomes.RAST.CDS.297 or Lelliottia_amnigena_S13_bc13__testmultiplegenomes.RAST.CDS.298) or (Lelliottia_amnigena_S13_bc13__testmultiplegenomes.RAST.CDS.297 or Lelliottia_amnigena_S13_bc13__testmultiplegenomes.RAST.CDS.298)

9. rxn03396, EC 1.14.13.-
   NADPH + O2 + 2-Octaprenyl-6-methoxyphenol → H2O + NADP + H+ + 2-Octaprenyl-6-methoxy-1,4-benzoquinone  (cytosol_0)
   Genes: Lelliottia_amnigena_S13_bc13__testmultiplegenomes.RAST.CDS.4853

10. rxn03397_c0, EC 2.1.1.201
   S-Adenosyl-L-methionine + 2-Octaprenyl-6-methoxy-1,4-benzoquinone → S-Adenosyl-homocysteine + H+ + 2-Octaprenyl-3-methyl-6-methoxy-1,4-benzoquinone  (cytosol_0)
   Genes: Lelliottia_amnigena_S13_bc13__testmultiplegenomes.RAST.CDS.4101

11. 2 Octaprenyl 3 methyl 6 methoxy 1 4 benzoquinone NADPH2 oxygen oxidoreductase, EC 1.14.13.-
   NADPH + O2 + H+ + 2-Octaprenyl-3-methyl-6-methoxy-1,4-benzoquinone → H2O + NADP + 2-Octaprenyl-3-methyl-5-hydroxy-6-methoxy-1,4-benzoquinone  (cytosol_0)
   Genes: Lelliottia_amnigena_S13_bc13__testmultiplegenomes.RAST.CDS.2574

12. Chorismate hydroxymutase, EC 5.4.4.2, 5.4.99.6
   Chorismate ⇌ Isochorismate  (cytosol_0)
   Genes: Lelliottia_amnigena_S13_bc13__testmultiplegenomes.RAST.CDS.2652 or (Lelliottia_amnigena_S13_bc13__testmultiplegenomes.RAST.CDS.2652 or Lelliottia_amnigena_S13_bc13__testmultiplegenomes.RAST.CDS.279) or Lelliottia_amnigena_S13_bc13__testmultiplegenomes.RAST.CDS.279 or Lelliottia_amnigena_S13_bc13__testmultiplegenomes.RAST.CDS.2652

13. 2 succinyl 5 enolpyruvyl 6 hydroxy 3 cyclohexene 1 carboxylate synthase, EC 2.2.1.9
   2-Oxoglutarate + H+ + Isochorismate → CO2 + 2-Succinyl-5-enolpyruvyl-6-hydroxy-3-cyclohexene-1-carboxylate  (cytosol_0)
   Genes: Lelliottia_amnigena_S13_bc13__testmultiplegenomes.RAST.CDS.280

14. 2-succinyl-6-hydroxy-2,4-cyclohexadiene-1-carboxylate synthase, EC 4.2.99.20
   2-Succinyl-5-enolpyruvyl-6-hydroxy-3-cyclohexene-1-carboxylate → Pyruvate + SHCHC  (cytosol_0)
   Genes: Lelliottia_amnigena_S13_bc13__testmultiplegenomes.RAST.CDS.281

15. 1R 6R 6 hydroxy 2 succinylcyclohexa 2 4 diene 1 carboxylate hydrolyase 2 succinylbenzoate forming, EC 4.2.1.113
   SHCHC → H2O + Succinylbenzoate  (cytosol_0)
   Genes: Lelliottia_amnigena_S13_bc13__testmultiplegenomes.RAST.CDS.284

16. O-Succinylbenzoate:CoA ligase (AMP-forming), EC 6.2.1.26
   ATP + CoA + Succinylbenzoate → PPi + AMP + H+ + Succinylbenzoyl-CoA  (cytosol_0)
   Genes: Lelliottia_amnigena_S13_bc13__testmultiplegenomes.RAST.CDS.285 or Lelliottia_amnigena_S13_bc13__testmultiplegenomes.RAST.CDS.286

17. 4 2 carboxyphenyl 4 oxobutanoyl CoA dehydratase cyclizing, EC 4.1.3.36
   H+ + Succinylbenzoyl-CoA → H2O + 1,4-Dihydroxy-2-naphthoyl-CoA  (cytosol_0)
   Genes: Lelliottia_amnigena_S13_bc13__testmultiplegenomes.RAST.CDS.283 or Lelliottia_amnigena_S13_bc13__testmultiplegenomes.RAST.CDS.282